Organism: Stenomitos frigidus ULC18. Proteins placed by automatic annotation (unreviewed entries).

Sub-pathway: S-methyl-5-thio-alpha-D-ribose 1-phosphate from S-methyl-5'-thioadenosine (phosphorylase route)
Step 1 of 1: S-methyl-5'-thioadenosine phosphorylase (EC 2.4.2.28). Genes: mtnP (C7B82_21880, A0A2T1DZ26)
  S-methyl-5'-thioadenosine + phosphate = 5-(methylsulfanyl)-alpha-D-ribose 1-phosphate + adenine [RHEA:11852]

Sub-pathway: L-methionine from S-methyl-5-thio-alpha-D-ribose 1-phosphate
Step 1 of 6: S-methyl-5-thioribose-1-phosphate isomerase (EC 5.3.1.23). Genes: mtnA (C7B82_01365, A0A2T1ER09)
  5-(methylsulfanyl)-alpha-D-ribose 1-phosphate = 5-(methylsulfanyl)-D-ribulose 1-phosphate [RHEA:19989]

Pathway: L-methionine biosynthesis via salvage pathway (amino-acid biosynthesis) in Stenomitos frigidus ULC18.
